AGORA2 Lachnospiraceae nov ERR1203950: Glycolysis/gluconeogenesis
Organism: Lachnospiraceae nov ERR1203950
23 reactions and 27 genes.
Reactions are grouped by the subsystem they have in other AGORA2 strains.

reaction | equation | compartment | EC | gene rule | PMID
alcohol dehydrogenase (ethanol) | Ethanol + Nicotinamide adenine dinucleotide ⇌ Acetaldehyde + proton + Nicotinamide adenine dinucleotide - reduced | cytoplasm | 1.1.1.1, 1.1.1.71 | ERR1203950.contigs.RAST.CDS.1496 or ERR1203950.contigs.RAST.CDS.693 | -
Aldehyde Dehydrogenase (Acetaldehyde, NAD) | Acetaldehyde + Water + Nicotinamide adenine dinucleotide → Acetate + 2 proton + Nicotinamide adenine dinucleotide - reduced | cytoplasm | 1.2.1.3, 1.2.1.5 | ERR1203950.contigs.RAST.CDS.1497 | -
Enolase | D-Glycerate 2-phosphate ⇌ Water + Phosphoenolpyruvate | cytoplasm | 4.2.1.11 | ERR1203950.contigs.RAST.CDS.2821 or ERR1203950.contigs.RAST.CDS.1337 | -
Pyruvate Kinase | ADP + proton + Phosphoenolpyruvate → ATP + Pyruvate | cytoplasm | 2.7.1.40 | ERR1203950.contigs.RAST.CDS.1771 | -
L-Lactate Dehydrogenase | L-lactate + Nicotinamide adenine dinucleotide ⇌ proton + Nicotinamide adenine dinucleotide - reduced + Pyruvate | cytoplasm | 1.1.1.27 | ERR1203950.contigs.RAST.CDS.2067 | -
Pyruvate,phosphate dikinase. | ATP + hydrogenphosphate + Pyruvate → AMP + proton + Phosphoenolpyruvate + Diphosphate | cytoplasm | 2.7.9.1 | ERR1203950.contigs.RAST.CDS.662 | -
fructose-1-phosphate kinase | ATP + D-Fructose 1-phosphate → ADP + D-Fructose 1,6-bisphosphate + proton | cytoplasm | 2.7.1.56 | ERR1203950.contigs.RAST.CDS.1039 and unknown gene | -
Fructose-Bisphosphate Aldolase | D-Fructose 1,6-bisphosphate ⇌ Dihydroxyacetone phosphate + Glyceraldehyde 3-phosphate | cytoplasm | 4.1.2.13 | ERR1203950.contigs.RAST.CDS.1646 | -
Triose-Phosphate Isomerase | Dihydroxyacetone phosphate ⇌ Glyceraldehyde 3-phosphate | cytoplasm | 5.3.1.1 | ERR1203950.contigs.RAST.CDS.1196 | -
Glyceraldehyde-3-Phosphate Dehydrogenase | Glyceraldehyde 3-phosphate + Nicotinamide adenine dinucleotide + hydrogenphosphate ⇌ 3-Phospho-D-glyceroyl phosphate + proton + Nicotinamide adenine dinucleotide - reduced | cytoplasm | 1.2.1.12, 1.2.1.59 | ERR1203950.contigs.RAST.CDS.1194 | -
Acylphosphatase | 3-Phospho-D-glyceroyl phosphate + Water → 3-Phospho-D-glycerate + proton + hydrogenphosphate | cytoplasm | 3.6.1.7 | ERR1203950.contigs.RAST.CDS.607 | -
Phosphoglycerate Kinase | 3-Phospho-D-glycerate + ATP ⇌ 3-Phospho-D-glyceroyl phosphate + ADP | cytoplasm | 2.7.2.3 | ERR1203950.contigs.RAST.CDS.1195 | -
Phosphoglycerate Mutase | D-Glycerate 2-phosphate ⇌ 3-Phospho-D-glycerate | cytoplasm | 5.4.2.1, 5.4.2.11, 5.4.2.12 | ERR1203950.contigs.RAST.CDS.291 or ERR1203950.contigs.RAST.CDS.1339 | -
aldose 1-epimerase (glucose), reversible | beta D-glucose ⇌ D-glucose | cytoplasm | 5.1.3.3 | ERR1203950.contigs.RAST.CDS.3003 | -
Hexokinase (D-Glucose:ATP) | ATP + D-glucose → ADP + D-Glucose 6-phosphate + proton | cytoplasm | 2.7.1.1, 2.7.1.2 | ERR1203950.contigs.RAST.CDS.1950 | -
alpha-D-Glucose 6-phosphate ketol-isomerase | D-Glucose 6-phosphate ⇌ beta-D-glucose 6-phosphate | cytoplasm | 5.3.1.9 | ERR1203950.contigs.RAST.CDS.803 | -
beta-D-Glucose 6-phosphate ketol-isomerase | beta-D-glucose 6-phosphate ⇌ D-Fructose 6-phosphate | cytoplasm | 5.3.1.9 | ERR1203950.contigs.RAST.CDS.803 | -
Phosphofructokinase | ATP + D-Fructose 6-phosphate → ADP + D-Fructose 1,6-bisphosphate + proton | cytoplasm | 2.7.1.11 | ERR1203950.contigs.RAST.CDS.664 or ERR1203950.contigs.RAST.CDS.3090 or ERR1203950.contigs.RAST.CDS.230 or ERR1203950.contigs.RAST.CDS.2712 | -
Glucose-6-Phosphate Isomerase | D-Glucose 6-phosphate ⇌ D-Fructose 6-phosphate | cytoplasm | 5.3.1.9 | ERR1203950.contigs.RAST.CDS.803 | -
glucose-1-phosphate adenylyltransferase | ATP + D-Glucose 1-phosphate + proton → ADP alpha-D-glucoside(2-) + Diphosphate | cytoplasm | 2.7.7.27 | (ERR1203950.contigs.RAST.CDS.491 or ERR1203950.contigs.RAST.CDS.490 or ERR1203950.contigs.RAST.CDS.1501) and ERR1203950.contigs.RAST.CDS.1502 | -
ATPD-glucose 6-phosphotransferase | ATP + beta D-glucose → ADP + beta-D-glucose 6-phosphate + proton | cytoplasm | 2.7.1.1 | ERR1203950.contigs.RAST.CDS.1950 | -
Phosphofructokinase | ATP + D-Tagatose 6-phosphate → ADP + proton + D-Tagatose 1,6-biphosphate | cytoplasm | 2.7.1.11 | (unknown gene and ERR1203950.contigs.RAST.CDS.1039) or ERR1203950.contigs.RAST.CDS.664 or ERR1203950.contigs.RAST.CDS.3090 or ERR1203950.contigs.RAST.CDS.2712 or ERR1203950.contigs.RAST.CDS.230 | -
D-Glyceraldehyde:NAD+ Oxidoreductase Ec:1.2.1.3 | D-Glyceraldehyde + Water + Nicotinamide adenine dinucleotide ⇌ D-glycerate + 2 proton + Nicotinamide adenine dinucleotide - reduced | cytoplasm | 1.2.1.3 | ERR1203950.contigs.RAST.CDS.1497 | -